AGORA2 Lachnospiraceae nov ERR1022381: Thiamine metabolism
Organism: Lachnospiraceae nov ERR1022381
9 reactions and 11 genes.
Reactions are grouped by the subsystem they have in other AGORA2 strains.

reaction | equation | compartment | EC | gene rule | PMID
4-amino-5-hydroxymethyl-2-methylpyrimidine synthetase | 5-amino-1-(5-phospho-D-ribosyl)imidazole + H2O -> 4-Amino-5-hydroxymethyl-2-methylpyrimidine + glycolaldehyde + 0.5 O2 + phosphate | cytoplasm | - | ERR1022381.contigs.RAST.CDS.5294 | -
hydroxymethylpyrimidine kinase (ATP) | 4-Amino-5-hydroxymethyl-2-methylpyrimidine + ATP -> 4-Amino-2-methyl-5-phosphomethylpyrimidine + ADP + H+ | cytoplasm | 2.7.1.49 | ERR1022381.contigs.RAST.CDS.3929 | -
phosphomethylpyrimidine kinase | 4-Amino-2-methyl-5-phosphomethylpyrimidine + ATP -> 2-Methyl-4-amino-5-hydroxymethylpyrimidine diphosphate + ADP | cytoplasm | 2.7.4.7 | ERR1022381.contigs.RAST.CDS.3929 | -
thiamine-phosphate diphosphorylase | 2-Methyl-4-amino-5-hydroxymethylpyrimidine diphosphate + 4-Methyl-5-(2-phosphoethyl)-thiazole + H+ -> Diphosphate + Thiamin monophosphate | cytoplasm | 2.5.1.3 | ERR1022381.contigs.RAST.CDS.3658 | -
4-amino-2-methyl-5-phosphomethylpyrimidine synthetase | 5-amino-1-(5-phospho-D-ribosyl)imidazole + H2O + NAD+ -> 4-Amino-2-methyl-5-phosphomethylpyrimidine + 2 Formate + 3 H+ + NADH | cytoplasm | - | - | -
thiazole phosphate synthesis | ATP + L-cysteine + 1-deoxy-D-xylulose 5-phosphate + L-tyrosine -> 4-Hydroxy-benzyl alcohol + 4-Methyl-5-(2-phosphoethyl)-thiazole + L-alanine + AMP + CO2 + H2O + H+ + Diphosphate | cytoplasm | - | (ERR1022381.contigs.RAST.CDS.1799 or ERR1022381.contigs.RAST.CDS.3366 or ERR1022381.contigs.RAST.CDS.5809 or ERR1022381.contigs.RAST.CDS.3052 or ERR1022381.contigs.RAST.CDS.4001) and unknown genes | -
Thiamin Pyrophosphokinase (Ec 2.7.6.2) | ATP + Thiamin -> AMP + H+ + Thiamine diphosphate | cytoplasm | 2.7.6.2 | ERR1022381.contigs.RAST.CDS.2020 | -
thiaminase | H2O + Thiamin -> 4-Amino-5-hydroxymethyl-2-methylpyrimidine + 4-Methyl-5-(2-hydroxyethyl)-thiazole + H+ | cytoplasm | 3.5.99.2 | ERR1022381.contigs.RAST.CDS.760 | -
hydroxyethylthiazole kinase | 4-Methyl-5-(2-hydroxyethyl)-thiazole + ATP -> 4-Methyl-5-(2-phosphoethyl)-thiazole + ADP + H+ | cytoplasm | 2.7.1.50 | ERR1022381.contigs.RAST.CDS.3657 | -